One subsystem of 753.27 (emmamglass/PATHGENN), a genome-scale metabolic model of Pasteurella canis: 7 reactions and 1 gene.
The model file names no subsystems; reactions are grouped by the subsystem or pathway that their identifiers have in BiGG, VMH, KEGG or MetaCyc, so a group may be only a fragment of its pathway.
Identifiers like dex:HWD60_13890 are KEGG genes, often of other species, which seem to stand in for this genome's matching genes.

1. Enoyl-Coa Hydratase (C8:0), EC 4.2.1.17, 4.2.1.74
   (S)-Hydroxyoctanoyl-CoA <=> (2E)-Octenoyl-CoA + H2O  (cytosol)
   Genes: dex:HWD60_13890

2. Enoyl-Coa Hydratase (C6:0), EC 4.2.1.-, 4.2.1.17, 4.2.1.74
   (S)-Hydroxyhexanoyl-CoA <=> (2E)-Hexenoyl-CoA + H2O  (cytosol)
   Genes: dex:HWD60_13890

3. Enoyl-Coa Hydratase (C14:0), EC 4.2.1.17, 4.2.1.74
   (S)-3-Hydroxytetradecanoyl-CoA <=> (2E)-Tetradecenoyl-CoA + H2O  (cytosol)
   Genes: dex:HWD60_13890

4. Enoyl-Coa Hydratase (C12:0), EC 4.2.1.17, 4.2.1.74
   (S)-3-Hydroxydodecanoyl-CoA <=> (2E)-Dodecenoyl-CoA + H2O  (cytosol)
   Genes: dex:HWD60_13890

5. Enoyl-Coa Hydratase (C10:0), EC 4.2.1.17, 4.2.1.74
   (S)-Hydroxydecanoyl-CoA <=> (2E)-Decenoyl-CoA + H2O  (cytosol)
   Genes: dex:HWD60_13890

6. (3S)-3-Hydroxyacyl-CoA hydro-lyase, EC 4.2.1.-, 4.2.1.134, 4.2.1.17
   (S)-3-Hydroxyacyl-CoA <=> trans-2-Enoyl-CoA + H2O  (cytosol)
   Genes: dex:HWD60_13890

7. Enoyl-Coa Hydratase (C16:0), EC 4.2.1.17, 4.2.1.74
   (S)-3-Hydroxyhexadecanoyl-CoA <=> (2E)-Hexadecenoyl-CoA + H2O  (cytosol)
   Genes: dex:HWD60_13890

Subsystem: Fatty acid elongation